Nicotinate and nicotinamide metabolism - Chryseobacterium sp. StRB126
KEGG pathway chz00760
Organism: Chryseobacterium sp. StRB126 (Prokaryotes > Bacteria > Bacteroidota > Chryseobacterium)
Projected from a reference pathway through KEGG orthologs, so not all of it need apply to this organism.
Class: Metabolism > Metabolism of cofactors and vitamins

[NAD biosynthesis, aspartate => quinolinate => NAD (module M00115, complete in this genome)]
1) L-Aspartate => Iminoaspartate. L-Aspartate + Oxygen <=> Iminoaspartate + Hydrogen peroxide (R00481, EC 1.4.3.16). Catalysed by L-aspartate oxidase: nadB (CHSO_0243).
2) Iminoaspartate => Quinolinate. Quinolinate + 2 H2O + Orthophosphate <=> Iminoaspartate + Glycerone phosphate (R04292, EC 2.5.1.72). Catalysed by quinolinate synthase: CHSO_4215.
3) Quinolinate => Nicotinate D-ribonucleotide. Nicotinate D-ribonucleotide + Diphosphate + CO2 <=> Quinolinate + 5-Phospho-alpha-D-ribose 1-diphosphate (R03348, EC 2.4.2.19). Catalysed by nicotinate-nucleotide pyrophosphorylase (carboxylating): nadC (CHSO_0245).
4) Nicotinate D-ribonucleotide <=> Deamino-NAD+. ATP + Nicotinate D-ribonucleotide <=> Diphosphate + Deamino-NAD+ (R03005, EC 2.7.7.18). Catalysed by nicotinate-nucleotide adenylyltransferase: CHSO_0030.
5) Deamino-NAD+ => NAD+. ATP + Deamino-NAD+ + Ammonia <=> AMP + Diphosphate + NAD+ (R00189, EC 6.3.1.5). Catalysed by NAD+ synthase: CHSO_3865.

[Further reactions]
  Succinate semialdehyde => Succinate. Succinate semialdehyde + NAD+ + H2O <=> Succinate + NADH + H+ (R00713, EC 1.2.1.16). Catalysed by succinate-semialdehyde dehydrogenase / glutarate-semialdehyde dehydrogenase: CHSO_4459.
  Succinate semialdehyde => Succinate. Succinate semialdehyde + NADP+ + H2O <=> Succinate + NADPH + H+ (R00714, EC 1.2.1.16, 1.2.1.79). Catalysed by succinate-semialdehyde dehydrogenase / glutarate-semialdehyde dehydrogenase: CHSO_4459.
  Nicotinate D-ribonucleotide <=> Nicotinate. Nicotinate D-ribonucleotide + Diphosphate + ADP + Orthophosphate <=> Nicotinate + 5-Phospho-alpha-D-ribose 1-diphosphate + ATP + H2O + H+ (R01724, EC 6.3.4.21). Catalysed by nicotinate phosphoribosyltransferase: CHSO_0107.
  Nicotinate D-ribonucleotide => Nicotinate D-ribonucleoside. Nicotinate D-ribonucleotide + H2O <=> Nicotinate D-ribonucleoside + Orthophosphate (R03346, EC 3.1.3.5). Catalysed by 5'-nucleotidase: CHSO_0982, CHSO_4246; 5'/3'-nucleotidase: surE (CHSO_0534).
  Nicotinate D-ribonucleoside <=> Nicotinate. Nicotinate D-ribonucleoside + Orthophosphate <=> Nicotinate + alpha-D-Ribose 1-phosphate + H+ (R02295, EC 2.4.2.1). Catalysed by purine-nucleoside phosphorylase: CHSO_4402; purine-nucleoside phosphorylase: deoD (CHSO_0925).
  Nicotinamide => Nicotinate. Nicotinamide + H2O <=> Nicotinate + Ammonia (R01268, EC 3.5.1.19). Catalysed by nicotinamidase/pyrazinamidase: CHSO_2544.
  Nicotinamide D-ribonucleotide <=> NAD+. ATP + Nicotinamide D-ribonucleotide <=> Diphosphate + NAD+ (R00137, EC 2.7.7.18). Catalysed by nicotinate-nucleotide adenylyltransferase: CHSO_0030.
  NAD+ => NADP+. ATP + NAD+ <=> ADP + NADP+ (R00104, EC 2.7.1.23). Catalysed by NAD+ kinase: CHSO_0483.
  NAD+ => Nicotinamide. NAD+ + Histone N6-acetyl-L-lysine + H2O <=> Nicotinamide + Histone-L-lysine + O-Acetyl-ADP-ribose + H+ (R10633, EC 2.3.1.286). Catalysed by NAD-dependent protein deacetylase/lipoamidase: cobB (CHSO_0580).
  NAD+ => Nicotinamide. NAD+ + Protein N6-acetyl-L-lysine + H2O <=> Nicotinamide + Protein lysine + O-Acetyl-ADP-ribose + H+ (R10634, EC 2.3.1.286). Catalysed by NAD-dependent protein deacetylase/lipoamidase: cobB.
  Nicotinamide D-ribonucleotide => Nicotinate D-ribonucleotide. Nicotinamide D-ribonucleotide + H2O <=> Nicotinate D-ribonucleotide + Ammonia (R02322, EC 3.5.1.42). Catalysed by nicotinamide-nucleotide amidase: cinA (CHSO_3411).
  Nicotinamide D-ribonucleotide => Nicotinamide-beta-riboside. Nicotinamide D-ribonucleotide + H2O <=> Nicotinamide-beta-riboside + Orthophosphate (R02323, EC 3.1.3.5). Catalysed by 5'-nucleotidase: CHSO_0982, CHSO_4246; 5'/3'-nucleotidase: surE.
  Nicotinamide-beta-riboside <=> Nicotinamide. Nicotinamide-beta-riboside + Orthophosphate <=> Nicotinamide + alpha-D-Ribose 1-phosphate (R02294, EC 2.4.2.1). Catalysed by purine-nucleoside phosphorylase: CHSO_4402; purine-nucleoside phosphorylase: deoD.

[Compounds on the reference map, across all species]
NAD+; NADP+; Pyruvate; Succinate; L-Aspartate; Glycerone phosphate; Fumarate; Nicotinamide; Propanoate; Succinate semialdehyde; Nicotinate; 4-Aminobutanoate; Nicotinamide D-ribonucleotide; Nicotine; Deamino-NAD+; 2,3-Dimethylmaleate; 6-Hydroxynicotinate; (S)-6-Hydroxynicotine; 2,5-Dihydroxypyridine; Nicotinate D-ribonucleotide; 6-Hydroxypseudooxynicotine; Maleic acid; Maleamate; Methylitaconate; 1-Methylnicotinamide; 2-Methyleneglutarate; (R)-6-Hydroxynicotine; 2,6-Dihydroxypyridine; Nicotinamide-beta-riboside; 2,3,6-Trihydroxypyridine; (2R,3S)-2,3-Dimethylmalate; Quinolinate; 6-Oxo-1,4,5,6-tetrahydronicotinate; Nicotinurate; Iminoaspartate; Nicotinate D-ribonucleoside; N1-Methyl-2-pyridone-5-carboxamide; N1-Methyl-4-pyridone-5-carboxamide; 1-Methylpyrrolinium; 2,6-Dihydroxynicotinate; 2,6-Dihydroxypseudooxynicotine; 4-Methylaminobutyrate; 2,6-Dihydroxy-N-methylmyosmine; Blue pigment; 2-Formylglutarate; (R)-Nicotine; (S)-2-(Hydroxymethyl)glutarate; N-Formylmaleamic acid; 4-Oxo-1-(3-pyridyl)-1-butanone; 3-Succinoylpyridine; 6-Hydroxy-3-succinoylpyridine; Pseudooxynicotine; 3,3'-Bipyridine-2,2',5,5',6,6'-hexol; 5-(N-Methyl-4,5-dihydro-1H-pyrrol-2-yl)pyridin-2-ol; N-Methylmyosmine

[Modules complete in this genome]
  NAD biosynthesis, aspartate => quinolinate => NAD (M00115)

[Related pathways]
  Citrate cycle (TCA cycle); Alanine, aspartate and glutamate metabolism; Tryptophan metabolism; Pyruvate metabolism; C5-Branched dibasic acid metabolism
